Trehalose biosynthesis in Swaminathania salitolerans

Class: Glycan biosynthesis. Proteins placed by automatic annotation (unreviewed entries).

Member: trehalose-phosphatase (EC 3.1.3.12). Genes: ostB (SSA02_19500, A0A511BR20)
  alpha,alpha-trehalose 6-phosphate + H2O = alpha,alpha-trehalose + phosphate [RHEA:23420]
Other members. Genes: SSA02_02780 (A0A511BLJ3)
